RNA processing > RNA modification > tRNA methylation > TRM9-TRM112 tRNA uridine-methyltransferase complex
Triticum aestivum, MapMan bin assignment (PLAZA 5.0)

Identifier: 16.5.7.4
Parent bin: RNA processing > RNA modification > tRNA methylation
Child terms with annotated genes: RNA processing > RNA modification > tRNA methylation > TRM9-TRM112 tRNA uridine-methyltransferase complex > component TRM9 (3); RNA processing > RNA modification > tRNA methylation > TRM9-TRM112 tRNA uridine-methyltransferase complex > component TRM112 (3)

RNA processing > RNA modification > tRNA methylation > TRM9-TRM112 tRNA uridine-methyltransferase complex > component TRM9 (3):
LOC123138210, LOC123128353, LOC123145461

RNA processing > RNA modification > tRNA methylation > TRM9-TRM112 tRNA uridine-methyltransferase complex > component TRM112 (3):
LOC123187904, TraesCS2B03G0455900, TraesCS2D03G0356100
